A KEGG organism pathway
Organism: Microbacterium lushaniae (Prokaryotes > Bacteria > Actinomycetota > Microbacterium)
Projected from a reference pathway through KEGG orthologs, so not all of it need apply to this organism.

[Reactions]
* Ammonia => L-Glutamine. ATP + L-Glutamate + Ammonia <=> ADP + Orthophosphate + L-Glutamine (R00253, EC 6.3.1.2). Catalysed by glutamine synthetase: glnA (F6J85_08840), F6J85_08955.
* L-Glutamate <=> Ammonia. L-Glutamate + NADP+ + H2O <=> 2-Oxoglutarate + Ammonia + NADPH + H+ (R00248, EC 1.4.1.4). Catalysed by glutamate dehydrogenase (NADP+): F6J85_07705.
* 2-Nitropropane => Nitrite. Ethylnitronate + Oxygen + Reduced FMN <=> Acetaldehyde + Nitrite + FMN + H2O (R00025, EC 1.13.12.16). Catalysed by nitronate monooxygenase: F6J85_10140.

Name of this pathway: Nitrogen metabolism - Microbacterium lushaniae
KEGG pathway mlz00910
Class: Metabolism > Energy metabolism
